L-serine biosynthesis in Haloplanus vescus

Class: Amino-acid biosynthesis. Proteins placed by automatic annotation (unreviewed entries).

Sub-pathway: L-serine from 3-phospho-D-glycerate
Step 1 of 3: phosphoglycerate dehydrogenase (EC 1.1.1.95). Genes: SAMN04488065_2155 (A0A1H3Z5Z8)
  (2R)-3-phosphoglycerate + NAD(+) = 3-phosphooxypyruvate + NADH + H(+) [RHEA:12641]

Not placed at a step:
Other members. Genes: SAMN04488065_2156 (A0A1H3Z5S3)
